Monobactam biosynthesis - Lactococcus sp. NH2-7C
KEGG pathway lacn00261
Organism: Lactococcus sp. NH2-7C (Prokaryotes > Bacteria > Bacilli > Lactococcus)
The steps and any description are KEGG's general ones. This genome's genes are matched to them by orthology.
Only part of this genome's gene assignments is listed here.
Class: Metabolism > Biosynthesis of other secondary metabolites

[Reactions]
  Pyruvate + L-Aspartate 4-semialdehyde => (2S,4S)-4-Hydroxy-2,3,4,5-tetrahydrodipicolinate. L-Aspartate 4-semialdehyde + Pyruvate <=> (2S,4S)-4-Hydroxy-2,3,4,5-tetrahydrodipicolinate + H2O (R10147, EC 4.3.3.7). Catalysed by 4-hydroxy-tetrahydrodipicolinate synthase: dapA (QJV49_03040).
  (2S,4S)-4-Hydroxy-2,3,4,5-tetrahydrodipicolinate => 2,3,4,5-Tetrahydrodipicolinate. 2,3,4,5-Tetrahydrodipicolinate + NAD+ + H2O <=> (2S,4S)-4-Hydroxy-2,3,4,5-tetrahydrodipicolinate + NADH + H+ (R04198, EC 1.17.1.8). Catalysed by 4-hydroxy-tetrahydrodipicolinate reductase: dapB (QJV49_02750).
  (2S,4S)-4-Hydroxy-2,3,4,5-tetrahydrodipicolinate => 2,3,4,5-Tetrahydrodipicolinate. 2,3,4,5-Tetrahydrodipicolinate + NADP+ + H2O <=> (2S,4S)-4-Hydroxy-2,3,4,5-tetrahydrodipicolinate + NADPH + H+ (R04199, EC 1.17.1.8). Catalysed by 4-hydroxy-tetrahydrodipicolinate reductase: dapB.
